Pathway: One carbon pool by folate - Gordonia pseudamarae
KEGG pathway gpd00670
Organism: Gordonia pseudamarae (Prokaryotes > Bacteria > Actinomycetota > Gordonia)
Derived from the reference map by orthology, which does not show that the pathway is active here.
Class: Metabolism > Metabolism of cofactors and vitamins

Methionine degradation (module M00035, complete in this genome):
Step 1: L-Methionine => S-Adenosyl-L-methionine. Orthophosphate + Diphosphate + S-Adenosyl-L-methionine <=> ATP + L-Methionine + H2O (R00177, EC 2.5.1.6). Catalysed by S-adenosylmethionine synthetase: GII33_11845.
Step 2: S-Adenosyl-L-methionine => S-Adenosyl-L-homocysteine. S-Adenosyl-L-methionine + DNA cytosine <=> S-Adenosyl-L-homocysteine + 5-Methylcytosine in DNA (R04858, EC 2.1.1.37). Catalysed by DNA (cytosine-5)-methyltransferase 1: GII33_01030, dcm (GII33_10170), dcm (GII33_10220).
Step 3: S-Adenosyl-L-homocysteine => L-Homocysteine. S-Adenosyl-L-homocysteine + H2O <=> Adenosine + L-Homocysteine (R00192, EC 3.13.2.1). Catalysed by adenosylhomocysteinase: GII33_16855.
Step 4: L-Serine + L-Homocysteine => L-Cystathionine. L-Serine + L-Homocysteine <=> L-Cystathionine + H2O (R01290, EC 4.2.1.22). Catalysed by cystathionine beta-synthase: GII33_06465.

C1-unit interconversion, prokaryotes (module M00140, partly present):
Step 1: Tetrahydrofolate <=> 5,10-Methylenetetrahydrofolate. 5,10-Methylenetetrahydrofolate + Glycine + H2O <=> Tetrahydrofolate + L-Serine (R00945, EC 2.1.2.1). Catalysed by glycine hydroxymethyltransferase: GII33_06595.
Step 2: 5,10-Methylenetetrahydrofolate <=> 5,10-Methenyltetrahydrofolate. 5,10-Methylenetetrahydrofolate + NADP+ <=> 5,10-Methenyltetrahydrofolate + NADPH (R01220, EC 1.5.1.5). Catalysed by methylenetetrahydrofolate dehydrogenase (NADP+) / methenyltetrahydrofolate cyclohydrolase: GII33_07160.
Step 3: 5,10-Methenyltetrahydrofolate <=> 10-Formyltetrahydrofolate. 5,10-Methenyltetrahydrofolate + H2O <=> 10-Formyltetrahydrofolate + H+ (R01655, EC 3.5.4.9). Catalysed by methylenetetrahydrofolate dehydrogenase (NADP+) / methenyltetrahydrofolate cyclohydrolase: GII33_07160.
Step 4: 10-Formyltetrahydrofolate <=> Tetrahydrofolate. Reaction R00943. No gene is listed for this step.

Further reactions:
- Betaine aldehyde => Betaine. Betaine aldehyde + NAD+ + H2O <=> Betaine + NADH + 2 H+ (R02565, EC 1.2.1.8). Catalysed by betaine-aldehyde dehydrogenase: GII33_20065.
- Betaine aldehyde => Betaine. Betaine aldehyde + NADP+ + H2O <=> Betaine + NADPH + 2 H+ (R02566, EC 1.2.1.8). Catalysed by betaine-aldehyde dehydrogenase: GII33_20065.
- 5-Methyltetrahydrofolate <=> Tetrahydrofolate. 5-Methyltetrahydrofolate + L-Homocysteine <=> Tetrahydrofolate + L-Methionine (R00946, EC 2.1.1.13). Catalysed by 5-methyltetrahydrofolate--homocysteine methyltransferase: metH (GII33_11160).
- Tetrahydrofolate <=> 5,10-Methylenetetrahydrofolate. [Protein]-S8-aminomethyldihydrolipoyllysine + Tetrahydrofolate <=> Dihydrolipoylprotein + 5,10-Methylenetetrahydrofolate + Ammonia (R04125, EC 2.1.2.10). Catalysed by glycine cleavage system T protein (aminomethyltransferase): gcvT (GII33_13655).
- 5,10-Methylenetetrahydrofolate <=> Dihydrofolate. dUMP + 5,10-Methylenetetrahydrofolate <=> Dihydrofolate + dTMP (R02101, EC 2.1.1.45). Catalysed by thymidylate synthase: GII33_09670.
- Dihydrofolate <=> Tetrahydrofolate. Tetrahydrofolate + NAD+ <=> Dihydrofolate + NADH + H+ (R00936, EC 1.5.1.3). Catalysed by dihydrofolate reductase: GII33_09675.
- Dihydrofolate <=> Tetrahydrofolate. Tetrahydrofolate + NADP+ <=> Dihydrofolate + NADPH + H+ (R00939, EC 1.5.1.3). Catalysed by dihydrofolate reductase: GII33_09675.
- 5,10-Methylenetetrahydrofolate <=> Tetrahydrofolate. 5,10-Methylenetetrahydrofolate + dUMP + NADPH + H+ <=> Tetrahydrofolate + dTMP + NADP+ (R06613, EC 2.1.1.148). Catalysed by thymidylate synthase (FAD): GII33_09700.
- 5,10-Methylenetetrahydrofolate => 5-Methyltetrahydrofolate. 5-Methyltetrahydrofolate + NAD+ <=> 5,10-Methylenetetrahydrofolate + NADH + H+ (R07168, EC 1.5.1.54). Catalysed by methylenetetrahydrofolate reductase (NADH): GII33_13455.
- 5,10-Methenyltetrahydrofolate => Folinic acid. Folinic acid <=> 5,10-Methenyltetrahydrofolate + H2O (R02300, EC 2.1.2.10). Catalysed by glycine cleavage system T protein (aminomethyltransferase): gcvT.
- Folinic acid => 5,10-Methenyltetrahydrofolate. ATP + Folinic acid + H+ <=> ADP + Orthophosphate + 5,10-Methenyltetrahydrofolate (R02301, EC 6.3.3.2). Catalysed by 5-formyltetrahydrofolate cyclo-ligase: GII33_05670.
- 5,10-Methenyltetrahydrofolate => Tetrahydrofolate. 5'-Phosphoribosylglycinamide + 5,10-Methenyltetrahydrofolate + H2O <=> 5'-Phosphoribosyl-N-formylglycinamide + Tetrahydrofolate (R04326, EC 2.1.2.2). Catalysed by phosphoribosylglycinamide formyltransferase 1: GII33_17960.
- 10-Formyltetrahydrofolate => Tetrahydrofolate. 10-Formyltetrahydrofolate + H2O <=> Formate + Tetrahydrofolate (R00944, EC 3.5.1.10). Catalysed by formyltetrahydrofolate deformylase: purU (GII33_01840).
- 10-Formyltetrahydrofolate <=> Tetrahydrofolate. 10-Formyltetrahydrofolate + 5'-Phosphoribosylglycinamide <=> Tetrahydrofolate + 5'-Phosphoribosyl-N-formylglycinamide (R04325, EC 2.1.2.2). Catalysed by phosphoribosylglycinamide formyltransferase 1: GII33_17960.
- 10-Formyltetrahydrofolate <=> Tetrahydrofolate. 10-Formyltetrahydrofolate + 1-(5'-Phosphoribosyl)-5-amino-4-imidazolecarboxamide <=> Tetrahydrofolate + 1-(5'-Phosphoribosyl)-5-formamido-4-imidazolecarboxamide (R04560, EC 2.1.2.3). Catalysed by phosphoribosylaminoimidazolecarboxamide formyltransferase / IMP cyclohydrolase: purH (GII33_17955).
- Folate => Tetrahydrofolate. Tetrahydrofolate + 2 NAD+ <=> Folate + 2 NADH + 2 H+ (R00937, EC 1.5.1.3). Catalysed by dihydrofolate reductase: GII33_09675.
- Folate => Tetrahydrofolate. Tetrahydrofolate + 2 NADP+ <=> Folate + 2 NADPH + 2 H+ (R00940, EC 1.5.1.3). Catalysed by dihydrofolate reductase: GII33_09675.
- Folate <=> Dihydrofolate. Dihydrofolate + NAD+ <=> Folate + NADH + H+ (R02235, EC 1.5.1.3). Catalysed by dihydrofolate reductase: GII33_09675.
- Folate <=> Dihydrofolate. Dihydrofolate + NADP+ <=> Folate + NADPH + H+ (R02236, EC 1.5.1.3). Catalysed by dihydrofolate reductase: GII33_09675.

Other genes on the map:
- gcvP (GII33_12345): aminomethyl-transferring glycine dehydrogenase [K00281; EC 1.4.4.2]
- lpdA (GII33_01665): dihydrolipoyl dehydrogenase [K00382; EC 1.8.1.4]
- gcvH (GII33_12370): glycine cleavage system protein GcvH [K02437]

Modules complete in this genome:
- Methionine degradation (M00035)
- Glycine cleavage system (M00621)
